Organism: Prasinoderma coloniale
Source: MapMan bin assignment (PLAZA 5.0)

Genes assigned to this bin (1):
- PRCOL_00006750

MapMan bin: Cellular respiration > oxidative phosphorylation > NADH dehydrogenase complex > non-core modules > alpha subcomplex > component NDUFA2
Identifier: 2.4.1.4.1.2
Parent bin: Cellular respiration > oxidative phosphorylation > NADH dehydrogenase complex > non-core modules > alpha subcomplex
